RNA processing > RNA homeostasis > mRNA stress granule formation > regulatory protein (AN)
Glycine max, MapMan bin assignment (MapMan store resource 533)

Identifier: 16.4.9.7
Parent bin: RNA processing > RNA homeostasis > mRNA stress granule formation

Genes assigned to this bin (2):
- LOC100799136 (C-terminal binding protein AN)
- LOC100819434 (C-terminal binding protein AN)
